# Protein translocation > chloroplast > inner envelope TIC translocation system > AAA-ATPase motor complex > regulatory component YCF2

Organism: Lonicera japonica
Source: MapMan bin assignment (PLAZA 5.0)

Genes assigned to this bin (9):
Lj2A1228T85, Lj2A1239T196, Lj2C1224G47, Lj2C1238G15, Lj2C1238G34, Lj2C1238T14, Lj2C1239G59, Lj3P199T12, Lju5009C0G1

Identifier: 23.1.3.4.2
Parent bin: Protein translocation > chloroplast > inner envelope TIC translocation system > AAA-ATPase motor complex
